Organism: Sphingomonas jeddahensis. Proteins placed by automatic annotation (unreviewed entries).

Sub-pathway: adenosylcobalamin from cob(II)yrinate a,c-diamide
Step 2 of 7: corrinoid adenosyltransferase (EC 2.5.1.17). Genes: cobO (SPHI_21980, A0A1V2ES65)
  2 cob(II)alamin + reduced [electron-transfer flavoprotein] + 2 ATP = 2 adenosylcob(III)alamin + 2 triphosphate + oxidized [electron-transfer flavoprotein] + 3 H(+) [RHEA:28671]
  2 cob(II)yrinate a,c diamide + reduced [electron-transfer flavoprotein] + 2 ATP = 2 adenosylcob(III)yrinate a,c-diamide + 2 triphosphate + oxidized [electron-transfer flavoprotein] + 3 H(+) [RHEA:11528]

Pathway: adenosylcobalamin biosynthesis (cofactor biosynthesis) in Sphingomonas jeddahensis.
